Organism: Haloprofundus marisrubri. Proteins placed by automatic annotation (unreviewed entries).

Sub-pathway: cob(II)yrinate a,c-diamide from sirohydrochlorin (anaerobic route)
Step 10 of 10: cobyrinate a,c-diamide synthase (glutamine-hydrolyzing) (EC 6.3.5.11). Genes: cbiA (AUR64_07395, A0A0W1RC52)
  cob(II)yrinate + 2 L-glutamine + 2 ATP + 2 H2O = cob(II)yrinate a,c diamide + 2 L-glutamate + 2 ADP + 2 phosphate + 2 H(+) [RHEA:26289]

Sub-pathway: adenosylcobalamin from cob(II)yrinate a,c-diamide
Step 7 of 7: adenosylcobinamide-GDP ribazoletransferase (EC 2.7.8.26). Genes: cobS (AUR64_07350, A0A0W1RBY2)
  alpha-ribazole 5'-phosphate + adenosylcob(III)inamide-GDP = adenosylcob(III)alamin 5'-phosphate + GMP + H(+) [RHEA:23560]
  alpha-ribazole + adenosylcob(III)inamide-GDP = adenosylcob(III)alamin + GMP + H(+) [RHEA:16049]

Not placed at a step:
Member: threonine-phosphate decarboxylase (EC 4.1.1.81). Genes: AUR64_07365 (A0A0W1RCL0)
  O-phospho-L-threonine + H(+) = (R)-1-aminopropan-2-yl phosphate + CO2 [RHEA:11492]
Other members. Genes: cobD (AUR64_07345, A0A0W1RC63), cobQ (AUR64_07410, A0A0W1RDF1)

Pathway: adenosylcobalamin biosynthesis (cofactor biosynthesis) in Haloprofundus marisrubri.
